Gemmobacter-aquarius (paromita98/RECONSTRUCTION-OF-GENOME-SCALE-METABOLIC-MODEL): PWY-5386-1
Organism: Paragemmobacter aquarius
4 reactions and 2 genes.

1. (R)-S-Lactoylglutathione hydrolase, EC 3.1.2.6, 3.1.2.8
   H2O + (R)-S-Lactoylglutathione -> H+ + GSH + D-Lactate  (cytosol)
   Genes: NZ_CP028918_1_3314956_3315711

2. (R)-S-Lactoylglutathione methylglyoxal-lyase (isomerizing), EC 4.4.1.5
   (R)-S-Lactoylglutathione <-> GSH + 2-Oxopropanal  (cytosol)

3. (R)-Lactate:ferricytochrome-c 2-oxidoreductase, EC 1.1.2.4
   2 Cytochrome c3+ + D-Lactate -> 2 H+ + Pyruvate + 2 Cytochrome c2+  (cytosol)
   Genes: NZ_CP028918_1_507378_505987

4. S-(2-Hydroxyacyl)glutathione hydrolase, EC 3.1.2.6, 3.1.2.8
   H2O + S-(2-Hydroxyacyl)glutathione -> GSH + 2-Hydroxy carboxylate  (cytosol)
   Genes: NZ_CP028918_1_3314956_3315711

Genes: NZ_CP028918_1_507378_505987, NZ_CP028918_1_3314956_3315711